Phospholipid biosynthesis in Commensalibacter melissae AMU001

Genome GCF_003691365.1 (Alphaproteobacteria); 6 of 8 orthologous groups present.

- PlsC, 1-acyl-sn-glycerol-3-phosphate acyltransferase (COG0204; EC 2.3.1.51): D9V35_RS03235 (WP_162988557.1, 259 aa), D9V35_RS06625 (WP_240993353.1, 231 aa)
  a 1-acyl-sn-glycero-3-phosphate + an acyl-CoA = a 1,2-diacyl-sn-glycero-3-phosphate + CoA
- CdsA, CDP-diglyceride synthetase (COG0575; EC 2.7.7.41): D9V35_RS05585 (WP_162988592.1, 292 aa)
  a 1,2-diacyl-sn-glycero-3-phosphate + CTP + H(+) = a CDP-1,2-diacyl-sn-glycerol + diphosphate
- Cls, Phosphatidylserine/phosphatidylglycerophosphate/cardiolipin synthase (COG1502; EC 2.7.8.8): D9V35_RS04765 (WP_122123588.1, 478 aa)
  a CDP-1,2-diacyl-sn-glycerol + L-serine = a 1,2-diacyl-sn-glycero-3-phospho-L-serine + CMP + H(+)
- Psd, Phosphatidylserine decarboxylase (COG0688; EC 4.1.1.65): D9V35_RS06640 (WP_255415893.1, 226 aa)
  a 1,2-diacyl-sn-glycero-3-phospho-L-serine + H(+) = a 1,2-diacyl-sn-glycero-3-phosphoethanolamine + CO2
- PgsA, Phosphatidylglycerophosphate synthase (COG0558; EC 2.7.8.5): D9V35_RS04940 (WP_110438037.1, 192 aa)
  a CDP-1,2-diacyl-sn-glycerol + sn-glycerol 3-phosphate = a 1,2-diacyl-sn-glycero-3-phospho-(1'-sn-glycero-3'-phosphate) + CMP + H(+)
- PgpB, Membrane-associated phospholipid phosphatase (COG0671; EC 3.1.3.27): D9V35_RS02235 (WP_122123150.1, 262 aa)
  a 1,2-diacyl-sn-glycero-3-phospho-(1'-sn-glycero-3'-phosphate) + H2O = a 1,2-diacyl-sn-glycero-3-phospho-(1'-sn-glycerol) + phosphate
Not found in this genome: PlsB (COG2937), PgpA (COG1267)
